Pathway: Arginine biosynthesis - Pseudomonas asiatica
KEGG pathway pasi00220
Organism: Pseudomonas asiatica (Prokaryotes > Bacteria > other Gammaproteobacteria > Pseudomonas)
Derived from the reference map by orthology, which does not show that the pathway is active here.
Class: Metabolism > Amino acid metabolism

[Ornithine biosynthesis, glutamate => ornithine (module M00028, complete in this genome)]
Step 1: L-Glutamate => N-Acetyl-L-glutamate. Acetyl-CoA + L-Glutamate <=> CoA + N-Acetyl-L-glutamate (R00259, EC 2.3.1.1). Catalysed by glutamate N-acetyltransferase / amino-acid N-acetyltransferase: argJ (LG197_00030); amino-acid N-acetyltransferase: argA (LG197_03675).
Step 2: N-Acetyl-L-glutamate => N-Acetyl-L-glutamate 5-phosphate. ATP + N-Acetyl-L-glutamate <=> ADP + N-Acetyl-L-glutamate 5-phosphate (R02649, EC 2.7.2.8). Catalysed by acetylglutamate kinase: argB (LG197_04300).
Step 3: N-Acetyl-L-glutamate 5-phosphate => N-Acetyl-L-glutamate 5-semialdehyde. N-Acetyl-L-glutamate 5-semialdehyde + Orthophosphate + NADP+ <=> N-Acetyl-L-glutamate 5-phosphate + NADPH + H+ (R03443, EC 1.2.1.38). Catalysed by N-acetyl-gamma-glutamyl-phosphate reductase: argC (LG197_07295), argC (LG197_21220).
Step 4: N-Acetyl-L-glutamate 5-semialdehyde => N-Acetylornithine. N-Acetylornithine + 2-Oxoglutarate <=> N-Acetyl-L-glutamate 5-semialdehyde + L-Glutamate (R02283, EC 2.6.1.11). Catalysed by acetylornithine/N-succinyldiaminopimelate aminotransferase: LG197_06995.
Step 5: N-Acetylornithine => L-Ornithine. N-Acetylornithine + H2O <=> Acetate + L-Ornithine (R00669, EC 3.5.1.16). Catalysed by acetylornithine deacetylase: argE (LG197_03680), argE (LG197_20920). Alternatively: N-Acetylornithine + L-Glutamate <=> L-Ornithine + N-Acetyl-L-glutamate (R02282, EC 2.3.1.35). Catalysed by glutamate N-acetyltransferase / amino-acid N-acetyltransferase: argJ.

[Arginine biosynthesis, ornithine => arginine (module M00844, complete in this genome)]
Step 1: Carbamoyl phosphate + L-Ornithine => L-Citrulline. Carbamoyl phosphate + L-Ornithine <=> Orthophosphate + L-Citrulline (R01398, EC 2.1.3.3). Catalysed by ornithine carbamoyltransferase: LG197_10330, argF (LG197_27865).
Step 2: L-Citrulline + L-Aspartate => N-(L-Arginino)succinate. ATP + L-Citrulline + L-Aspartate <=> AMP + Diphosphate + N-(L-Arginino)succinate (R01954, EC 6.3.4.5). Catalysed by argininosuccinate synthase: LG197_27820.
Step 3: N-(L-Arginino)succinate => L-Arginine + Fumarate. N-(L-Arginino)succinate <=> Fumarate + L-Arginine (R01086, EC 4.3.2.1). Catalysed by argininosuccinate lyase: argH (LG197_05955).

[Ornithine-ammonia cycle (module M00978, partly present)]
Step 1: Ammonia => L-Glutamine. ATP + L-Glutamate + Ammonia <=> ADP + Orthophosphate + L-Glutamine (R00253, EC 6.3.1.2). Catalysed by glutamine synthetase: glnA (LG197_02935), LG197_03660, LG197_03670, LG197_04345, LG197_16275, LG197_19475, glnT (LG197_21375), LG197_26305.
Step 2: L-Glutamine => Carbamoyl phosphate. 2 ATP + L-Glutamine + HCO3- + H2O <=> 2 ADP + Orthophosphate + L-Glutamate + Carbamoyl phosphate (R00575, EC 6.3.5.5). Catalysed by carbamoyl-phosphate synthase large subunit: carB (LG197_01155); carbamoyl-phosphate synthase small subunit: carA (LG197_01160).
Step 3: Carbamoyl phosphate => L-Citrulline. Reaction R01398 (LG197_10330, argF), as in step 1 of module M00844.
Step 4: L-Citrulline => N-(L-Arginino)succinate. Reaction R01954 (LG197_27820), as in step 2 of module M00844.
Step 5: N-(L-Arginino)succinate => L-Arginine. Reaction R01086 (argH), as in step 3 of module M00844.
Step 6: L-Arginine => CO2 + Ammonia. Reaction R13308. No gene is listed for this step.

[Further reactions]
N-Acetyl-L-citrulline => L-Citrulline. N-Acetyl-L-citrulline + H2O <=> Acetate + L-Citrulline (R09107, EC 3.5.1.16). Catalysed by acetylornithine deacetylase: argE.
L-Glutamate <=> Ammonia. L-Glutamate + NAD+ + H2O <=> 2-Oxoglutarate + Ammonia + NADH + H+ (R00243, EC 1.4.1.2). Catalysed by glutamate dehydrogenase: LG197_13235.
Ammonia <=> Carbamoyl phosphate. ATP + Ammonia + HCO3- <=> ADP + Carbamoyl phosphate + H2O (R00150, EC 2.7.2.2). Catalysed by carbamate kinase: arcC (LG197_10325).
L-Glutamate <=> Ammonia. L-Glutamate + NADP+ + H2O <=> 2-Oxoglutarate + Ammonia + NADPH + H+ (R00248, EC 1.4.1.4). Catalysed by glutamate dehydrogenase (NADP+): gdhA (LG197_08570).
L-Arginine <=> L-Citrulline. L-Arginine + H2O <=> L-Citrulline + Ammonia (R00552, EC 3.5.3.6). Catalysed by arginine deiminase: arcA (LG197_10335).
L-Glutamine => Ammonia. L-Glutamine + H2O <=> L-Glutamate + Ammonia (R00256, EC 3.5.1.38, 6.3.5.5). Catalysed by carbamoyl-phosphate synthase large subunit: carB; carbamoyl-phosphate synthase small subunit: carA; glutamin-(asparagin-)ase: LG197_14960.
Urea <=> Urea-1-carboxylate. ATP + Urea + HCO3- <=> ADP + Orthophosphate + Urea-1-carboxylate (R00774, EC 6.3.4.6). Catalysed by urea/guanidine carboxylase: LG197_16105.
Urea => Ammonia + HCO3-. Urea + 2 H2O <=> HCO3- + 2 Ammonia (R13420, EC 3.5.1.5). Catalysed by urease subunit alpha: ureC (LG197_18115); urease subunit beta: LG197_18110; urease subunit gamma: LG197_18105.
2-Oxoglutarate => L-Glutamate. L-Alanine + 2-Oxoglutarate <=> Pyruvate + L-Glutamate (R00258, EC 2.6.1.2). Catalysed by alanine-synthesizing transaminase: LG197_12475.

[Compounds on the reference map, across all species]
CO2; Ammonia; L-Glutamate; 2-Oxoglutarate; L-Aspartate; L-Arginine; L-Glutamine; L-Ornithine; Urea; Fumarate; Carbamoyl phosphate; L-Citrulline; N-Acetylornithine; N-Acetyl-L-glutamate; Urea-1-carboxylate; N-Acetyl-L-glutamate 5-semialdehyde; N-(L-Arginino)succinate; N-Acetyl-L-glutamate 5-phosphate; N-Acetyl-L-citrulline; LysW-L-glutamate; LysW-L-glutamyl 5-phosphate; LysW-L-glutamate 5-semialdehyde; LysW-L-ornithine

[Modules complete in this genome]
Ornithine biosynthesis, glutamate => ornithine (M00028)
Arginine biosynthesis, ornithine => arginine (M00844)

[Related pathways]
Citrate cycle (TCA cycle); Pyrimidine metabolism; Alanine, aspartate and glutamate metabolism; Arginine and proline metabolism; D-Amino acid metabolism; Nitrogen metabolism
